Organism: Oriolus oriolus. Proteins placed by automatic annotation (unreviewed entries).

Sub-pathway: acetoacetate and fumarate from L-phenylalanine
Step 1 of 6: phenylalanine 4-monooxygenase (EC 1.14.16.1). Genes: Pah (ORIORI_R11603, A0A7L1PIQ7)
  (6R)-L-erythro-5,6,7,8-tetrahydrobiopterin + L-phenylalanine + O2 = (4aS,6R)-4a-hydroxy-L-erythro-5,6,7,8-tetrahydrobiopterin + L-tyrosine [RHEA:20273]
Step 2 of 6: tyrosine transaminase (EC 2.6.1.5); aromatic-amino-acid transaminase (EC 2.6.1.57). Genes: Tat (ORIORI_R13776, A0A7L1Q2D7)
  L-tyrosine + 2-oxoglutarate = 3-(4-hydroxyphenyl)pyruvate + L-glutamate [RHEA:15093]
Step 4 of 6: homogentisate 1,2-dioxygenase (EC 1.13.11.5). Genes: Hgd (ORIORI_R12849, A0A7L1PGG6)
  homogentisate + O2 = 4-maleylacetoacetate + H(+) [RHEA:15449]
Step 5 of 6: maleylacetoacetate isomerase (EC 5.2.1.2); glutathione transferase (EC 2.5.1.18). Genes: Gstz1 (ORIORI_R14394, A0A7L1P8D1)
  4-maleylacetoacetate = 4-fumarylacetoacetate [RHEA:14817]
  RX + glutathione = an S-substituted glutathione + a halide anion + H(+) [RHEA:16437]
Step 6 of 6: fumarylacetoacetase (EC 3.7.1.2). Genes: Fah (ORIORI_R02261, A0A7L1PGZ1)
  4-fumarylacetoacetate + H2O = acetoacetate + fumarate + H(+) [RHEA:10244]

Pathway: L-phenylalanine degradation (amino-acid degradation) in Oriolus oriolus.
